Arginine biosynthesis - Treponema pedis
KEGG pathway tped00220
Organism: Treponema pedis (Prokaryotes > Bacteria > Spirochaetota > Treponema)
Genes are placed on KEGG's reference pathway by orthology. The organism may not use every step.
Class: Metabolism > Amino acid metabolism

[Reactions]
  Carbamoyl phosphate => L-Citrulline. Carbamoyl phosphate + L-Ornithine <=> Orthophosphate + L-Citrulline (R01398, EC 2.1.3.3). Catalysed by ornithine carbamoyltransferase: argF (TPE_2385).
  L-Glutamate <=> Ammonia. L-Glutamate + NAD+ + H2O <=> 2-Oxoglutarate + Ammonia + NADH + H+ (R00243, EC 1.4.1.2). Catalysed by glutamate dehydrogenase: gdhA (TPE_2127).
  Ammonia <=> Carbamoyl phosphate. ATP + Ammonia + HCO3- <=> ADP + Carbamoyl phosphate + H2O (R00150, EC 2.7.2.2). Catalysed by carbamate kinase: arcC (TPE_1686).
  L-Arginine <=> L-Citrulline. L-Arginine + H2O <=> L-Citrulline + Ammonia (R00552, EC 3.5.3.6). Catalysed by arginine deiminase: arcA (TPE_0003).
  L-Glutamine => Ammonia. L-Glutamine + H2O <=> L-Glutamate + Ammonia (R00256, EC 3.5.1.2). Catalysed by phosphoribosylformylglycinamidine synthase subunit PurQ / glutaminase: purQ (TPE_2530).
